Organism: Lepeophtheirus salmonis. Proteins placed by automatic annotation (unreviewed entries).

Sub-pathway: acetoacetate from (S)-3-hydroxy-3-methylglutaryl-CoA
Step 1 of 1: hydroxymethylglutaryl-CoA lyase (EC 4.1.3.4). Genes: LSAA_4916 (A0A7R8H302)
  (3S)-3-hydroxy-3-methylglutaryl-CoA = acetoacetate + acetyl-CoA [RHEA:24404]

Pathway: (S)-3-hydroxy-3-methylglutaryl-CoA degradation (metabolic intermediate metabolism) in Lepeophtheirus salmonis.
